IMP biosynthesis via salvage pathway in Centipeda flueggei ATCC 43531

Class: Purine metabolism. Proteins placed by automatic annotation (unreviewed entries).

Sub-pathway: IMP from hypoxanthine
Step 1 of 1: hypoxanthine phosphoribosyltransferase (EC 2.4.2.8). Genes: hpt (HMPREF0908_1054, C4V3G0)
  GMP + diphosphate = guanine + 5-phospho-alpha-D-ribose 1-diphosphate [RHEA:25424]
  IMP + diphosphate = hypoxanthine + 5-phospho-alpha-D-ribose 1-diphosphate [RHEA:17973]
